Organism: Mus musculus (translated from human by orthology)

Regulation collected from pathway and interaction resources:
Phosphorylation at Ser378 by Akt1 [SIGNOR; PMID 20059950]

Target: Ttc3
Identifier: O88196
Protein name: E3 ubiquitin-protein ligase TTC3